Pathway: Chlorocyclohexane and chlorobenzene degradation - Pseudomonas cucumis
KEGG pathway pcuc00361
Organism: Pseudomonas cucumis (Prokaryotes > Bacteria > other Gammaproteobacteria > Pseudomonas)
Derived from the reference map by orthology, which does not show that the pathway is active here.
Only part of this genome's gene assignments is listed here.
Class: Metabolism > Xenobiotics biodegradation and metabolism

Reactions
  Chloroacetic acid => Glycolate. Chloroacetic acid + H2O <=> Glycolate + Hydrochloric acid (R05287, EC 3.8.1.2). Catalysed by 2-haloacid dehalogenase: PSH97_15640.
  4-Chlorocatechol => 3-Chloro-cis,cis-muconate. 4-Chlorocatechol + Oxygen <=> 3-Chloro-cis,cis-muconate (R04258, EC 1.13.11.1). Catalysed by catechol 1,2-dioxygenase: catA (PSH97_17090).
  3-Chloro-cis,cis-muconate => Protoanemonin. 3-Chloro-cis,cis-muconate <=> Protoanemonin + Hydrochloric acid + CO2 (R05390, EC 5.5.1.1). Catalysed by muconate cycloisomerase: PSH97_17100.
  Tetrachlorocatechol => Tetrachloro-cis,cis-muconate. Tetrachlorocatechol + Oxygen <=> Tetrachloro-cis,cis-muconate (R09134, EC 1.13.11.1). Catalysed by catechol 1,2-dioxygenase: catA.
